Organism: Polaribacter filamentus. Proteins placed by automatic annotation (unreviewed entries).

Sub-pathway: (S)-malate from fumarate
Step 1 of 1: fumarate hydratase (EC 4.2.1.2). Genes: fumC (BST83_08045, A0A2S7KX61)
  (S)-malate = fumarate + H2O [RHEA:12460]

Sub-pathway: isocitrate from oxaloacetate
Step 2 of 2: aconitate hydratase (EC 4.2.1.3). Genes: BST83_05580 (A0A2S7KVR1)
  citrate = D-threo-isocitrate [RHEA:10336]

Sub-pathway: succinate from succinyl-CoA (ligase route)
Step 1 of 1: succinate--CoA ligase (ADP-forming) (EC 6.2.1.5); succinate--CoA ligase (GDP-forming) (EC 6.2.1.4). Genes: sucD (BST83_05115, A0A2S7KVP4), sucC (BST83_08590, A0A2S7KX26)
  succinate + ATP + CoA = succinyl-CoA + ADP + phosphate [RHEA:17661]
  GTP + succinate + CoA = succinyl-CoA + GDP + phosphate [RHEA:22120]

Pathway: tricarboxylic acid cycle (carbohydrate metabolism) in Polaribacter filamentus.
